EMBL GEMs Bradyrhizobium lablabi CCBAU 23086: Inorganic Ion Transport and Metabolism
Organism: Bradyrhizobium lablabi CCBAU 23086
43 reactions and 41 genes.
The model file names no subsystems; reactions are grouped by the subsystem or pathway that their identifiers have in BiGG, VMH, KEGG or MetaCyc, so a group may be only a fragment of its pathway.

reaction | equation | compartment | EC | gene rule | PMID
ASR: Arsenate reductase | Arsenate + 2 Reduced glutathione → Arsenite + Oxidized glutathione + H2O | cytosol | 1.20.4.1 | WP_057857737.1 | -
CA2t3pp: Calcium (Ca+2) transport out via proton antiport (periplasm) | Calcium [cytosol] + H+ [periplasm] → H+ [cytosol] + Calcium [periplasm] | several | - | WP_057856878.1 | -
CLt3_2pp: Chloride transport out via proton antiport (2:1) (periplasm) | H+ [cytosol] + 2 Chloride [periplasm] → 2 Chloride [cytosol] + H+ [periplasm] | several | - | WP_057858693.1 | -
CU1Opp: Cuprous Oxidase (Cu+1) | 4 Cu+ + 4 H+ + O2 → 4 Cu2+ + 2 H2O | periplasm | 1.16.3 | WP_057860257.1 | -
CU2tpp: Copper transport in via permease (no H+) | Cu2+ [periplasm] → Cu2+ [cytosol] | several | - | - | -
CU2abcpp: Copper (Cu+2) ABC transporter (periplasm) | ATP [cytosol] + Cu2+ [cytosol] + H2O [cytosol] → ADP [cytosol] + H+ [cytosol] + Phosphate [cytosol] + Cu2+ [periplasm] | several | 3.6.3.4 | WP_057862195.1 | -
FDMO: FMNH2-dependent monooxygenase | Reduced FMN + Isethionic acid + O2 → FMN + Glycolaldehyde + H+ + H2O + Sulfite | cytosol | 1.14.14.5 | WP_057862995.1 | -
FDMO2: FMNH2-dependent monooxygenase (methanesulfonate) | Reduced FMN + Methanesulfonate + O2 → Formaldehyde + FMN + H+ + H2O + Sulfite | cytosol | 1.14.14.5 | WP_057862995.1 | -
FDMO3: FMNH2-dependent monooxygenase (ethanesulfonate) | Ethanesulfonate + Reduced FMN + O2 → Acetaldehyde + FMN + H+ + H2O + Sulfite | cytosol | - | WP_057862995.1 | -
FDMO4: FMNH2-dependent monooxygenase (butanesulfonate) | Butanesulfonate + Reduced FMN + O2 → Butanal + FMN + H+ + H2O + Sulfite | cytosol | 1.14.14.5 | WP_057862995.1 | -
FDMO6: FMNH2-dependent monooxygenase (sulfoacetate) | Reduced FMN + O2 + Sulfoacetate → FMN + Glyoxylate + H+ + H2O + Sulfite | cytosol | - | WP_057862995.1 | -
MG2tpp: Magnesium (+2) transport in via diffusion | Magnesium [periplasm] → Magnesium [cytosol] | several | - | WP_057859100.1 | -
MG2uabcpp: Magnesium (Mg+2) ABC transporter (ubtake, periplasm) | ATP [cytosol] + H2O [cytosol] + Magnesium [periplasm] → ADP [cytosol] + H+ [cytosol] + Magnesium [cytosol] + Phosphate [cytosol] | several | 3.6.3.2 | WP_057856602.1 or WP_057859536.1 or WP_057863280.1 | -
MN2t3pp: Manganese (Mn+2) transport out via proton antiport (periplasm) | Mn2+ [cytosol] + H+ [periplasm] → H+ [cytosol] + Mn2+ [periplasm] | several | - | WP_057858917.1 or WP_057861260.1 | -
MOBDabcpp: Molybdate transport via ABC system (periplasm) | ATP [cytosol] + H2O [cytosol] + Molybdate [periplasm] → ADP [cytosol] + H+ [cytosol] + Molybdate [cytosol] + Phosphate [cytosol] | several | 3.6.3.29 | (WP_057862945.1 and WP_057862946.1 and WP_057862947.1) or (WP_057862580.1 and WP_057862622.1 and WP_082650185.1 and WP_082650191.1) | -
N2Otpp: Nitrious oxide transport (diffusion) | Nitrous oxide [periplasm] ⇌ Nitrous oxide [cytosol] | several | - | none (spontaneous) | -
NAt3_2pp: Sodium proton antiporter (H:NA is 2) (periplasm) | Sodium [cytosol] + 2 H+ [periplasm] → 2 H+ [cytosol] + Sodium [periplasm] | several | - | WP_057863022.1 | -
NAt3pp: Sodium transport out via proton antiport (cytoplasm to periplasm) | Sodium [cytosol] + H+ [periplasm] → H+ [cytosol] + Sodium [periplasm] | several | - | WP_057862363.1 or WP_057862967.1 | -
NH4tpp: Ammonia reversible transport (periplasm) | Ammonium [periplasm] ⇌ Ammonium [cytosol] | several | - | WP_057856772.1 or WP_057862270.1 (can also be spontaneous) | -
NOtpp: NO transport (diffusion) | Nitric oxide [periplasm] ⇌ Nitric oxide [cytosol] | several | - | none (spontaneous) | -
O2tpp: O2 transport via diffusion (periplasm) | O2 [periplasm] ⇌ O2 [cytosol] | several | - | none (spontaneous) | -
PIt2rpp: Phosphate reversible transport via symport (periplasm) | H+ [periplasm] + Phosphate [periplasm] ⇌ H+ [cytosol] + Phosphate [cytosol] | several | - | WP_057857745.1 or WP_057863289.1 | -
PIuabcpp: Phosphate transport via ABC system (uptake, periplasm) | ATP [cytosol] + H2O [cytosol] + Phosphate [periplasm] → ADP [cytosol] + H+ [cytosol] + 2 Phosphate [cytosol] | several | 3.6.3.27 | WP_057860494.1 and WP_057860495.1 and WP_057860496.1 and WP_057860497.1 | -
SALCHS4FEabcpp: Salmochelin S4 Fe III transport via ABC system periplasm | ATP [cytosol] + H2O [cytosol] + Salmochelin-S4-Fe-III [periplasm] → ADP [cytosol] + H+ [cytosol] + Phosphate [cytosol] + Salmochelin-S4-Fe-III [cytosol] | several | - | - | -
SALCHS4FER1: Salmochelin S4 Fe III reduction Fe III unloading | FADH2 + 2 Salmochelin-S4-Fe-III → FAD + 2 Fe2+ + 2 H+ + 2 Salmochelin-S4 | cytosol | - | - | -
FE2t3pp: Iron (Fe+2) transport out via proton antiport (periplasm) | Fe2+ [cytosol] + H+ [periplasm] → H+ [cytosol] + Fe2+ [periplasm] | several | - | WP_057861260.1 | -
FE2abcpp: Iron (II) transport via ABC system (periplasm) | ATP [cytosol] + H2O [cytosol] + Fe2+ [periplasm] → ADP [cytosol] + Fe2+ [cytosol] + H+ [cytosol] + Phosphate [cytosol] | several | - | WP_082650222.1 | -
FEROpp: Ferroxidase | 4 Fe2+ + 4 H+ + O2 → 4 Fe3+ + 2 H2O | periplasm | 1.16.3.1 | WP_057860257.1 | -
FE3abcpp: Iron (III) transport via ABC system (periplasm to cytoplasm) | ATP [cytosol] + H2O [cytosol] + Fe3+ [periplasm] → ADP [cytosol] + Fe3+ [cytosol] + H+ [cytosol] + Phosphate [cytosol] | several | 3.6.3.30 | WP_057858375.1 and WP_057858376.1 and WP_057860333.1 | -
SALCHS4tex: Salmochelin S4 transport secretion periplasm | H+ [periplasm] + Salmochelin-S4 [periplasm] → H+ [cytosol] + Salmochelin-S4 [extracellular space] | several | - | - | -
SULabcpp: Sulfate transport via ABC system (periplasm) | ATP [cytosol] + H2O [cytosol] + Sulfate [periplasm] → ADP [cytosol] + H+ [cytosol] + Phosphate [cytosol] + Sulfate [cytosol] | several | 3.6.3.25 | (WP_057862945.1 and WP_057862946.1 and WP_057862947.1) or (WP_057862580.1 and WP_057862622.1 and WP_082650185.1 and WP_082650191.1) | -
TSULabcpp: Thiosulfate transport via ABC system (periplasm) | ATP [cytosol] + H2O [cytosol] + Thiosulfate [periplasm] → ADP [cytosol] + H+ [cytosol] + Phosphate [cytosol] + Thiosulfate [cytosol] | several | 3.6.3.25 | WP_057862580.1 and WP_057862622.1 and WP_082650185.1 and WP_082650191.1 | -
CD2t3pp: Cadmium (Cd+2) transport out via proton antiport (periplasm) | Cadmium [cytosol] + H+ [periplasm] → H+ [cytosol] + Cadmium [periplasm] | several | - | WP_057858917.1 or WP_057861260.1 | -
CD2tpp: Cadmium (+2) transport in via permease (no H+) | Cadmium [periplasm] → Cadmium [cytosol] | several | - | - | -
COBALT2t3pp: Cobalt (Co+2) transport out via proton antiport (periplasm) | Co2+ [cytosol] + H+ [periplasm] → H+ [cytosol] + Co2+ [periplasm] | several | - | WP_057858917.1 or WP_057861260.1 | -
COBALT2tpp: Cobalt transport in via permease (no H+) | Co2+ [periplasm] → Co2+ [cytosol] | several | - | WP_057859100.1 | -
Kabcpp: Potassium ABC transporter (periplasm) | ATP [cytosol] + H2O [cytosol] + Potassium [periplasm] → ADP [cytosol] + H+ [cytosol] + Potassium [cytosol] + Phosphate [cytosol] | several | 3.6.3.12 | WP_057856710.1 and WP_057856711.1 and WP_057856712.1 | -
Kt3pp: Potassium transport out via proton antiport (periplasm) | Potassium [cytosol] + H+ [periplasm] → H+ [cytosol] + Potassium [periplasm] | several | - | WP_057856908.1 or WP_057862082.1 or WP_057862363.1 or WP_057863119.1 | -
Kt2pp: Potassium transport in via proton symport (periplasm) | H+ [periplasm] + Potassium [periplasm] → H+ [cytosol] + Potassium [cytosol] | several | - | WP_057857083.1 | -
NI2t3pp: Nickle (Ni+2) transport out via proton antiport (periplasm) | Nickel [cytosol] + H+ [periplasm] → H+ [cytosol] + Nickel [periplasm] | several | - | WP_057858917.1 or WP_057861260.1 | -
NI2tpp: Nickel (+2) transport in via permease (no H+) | Nickel [periplasm] → Nickel [cytosol] | several | - | WP_057859100.1 | -
ZN2t3pp: Zinc (Zn+2) transport out via proton antiport (periplasm) | Zinc [cytosol] + H+ [periplasm] → H+ [cytosol] + Zinc [periplasm] | several | - | WP_057858917.1 or WP_057861260.1 | -
ZN2tpp: Zinc transport in via permease (no H+) | Zinc [periplasm] → Zinc [cytosol] | several | - | - | -